Organism: Vitreoscilla filiformis ATCC 15551, genome GCF_002222655.1 (Betaproteobacteria); 11 of 21 orthologous groups of one pathway present.

- TufA, Translation elongation factor EF-Tu, a GTPase (COG0050): VITFI_RS03950 (WP_089415880.1, 396 aa)
- Pth, Peptidyl-tRNA hydrolase (COG0193; EC 3.1.1.29): VITFI_RS13355 (WP_089417381.1, 199 aa)
  an N-acyl-L-alpha-aminoacyl-tRNA + H2O = an N-acyl-L-amino acid + a tRNA + H(+)
- PrfA, Protein chain release factor RF1 (COG0216): VITFI_RS15500 (WP_089417748.1, 360 aa)
- Efp, Translation elongation factor P (EF-P)/translation initiation factor 5A (eIF-5A) (COG0231): VITFI_RS11805 (WP_089417128.1, 184 aa)
- Tsf, Translation elongation factor EF-Ts (COG0264): VITFI_RS11380 (WP_089417058.1, 299 aa)
- InfC, Translation initiation factor IF-3 (COG0290): VITFI_RS01285 (WP_089415457.1, 174 aa)
- InfA, Translation initiation factor IF-1 (COG0361): VITFI_RS06290 (WP_089416251.1, 72 aa), VITFI_RS13305 (WP_089418160.1, 87 aa)
- FusA, Translation elongation factor EF-G, a GTPase (COG0480): VITFI_RS06165 (WP_089416228.1, 701 aa), VITFI_RS15845 (WP_089417809.1, 687 aa)
- InfB, Translation initiation factor IF-2, a GTPase (COG0532): VITFI_RS09485 (WP_089416741.1, 1054 aa)
- PrfB, Protein chain release factor PrfB (COG1186): VITFI_RS13170 (WP_157725682.1, 367 aa)
- PrfC, Peptide chain release factor RF-3 (COG4108): VITFI_RS04055 (WP_089415900.1, 542 aa)
Not found in this genome: SUI1 (COG0023), SUI2 (COG1093), GCD2 (COG1184), eRF1 (COG1503), GCD7 (COG1601), TIF6 (COG1976), EFB1 (COG2092), SelB (COG3276), TEF1 (COG5256), GCD11 (COG5257)

Pathway or system: Translation factors.
